One subsystem of AGORA2 Acetatifactor muris GP69, a genome-scale metabolic model of Acetatifactor muris GP69, version 2.01: 16 reactions and 18 genes.

reaction | equation | compartment | EC | gene rule | PMID
5-deoxyadenosine nuclosidase | 5-Deoxyadenosine + Water → 5-deoxyribose + Adenine | cytosol | - | - | -
Trans-aconitate methyltransferase | trans-Aconitate + S-Adenosyl-L-methionine → E-3-carboxy-2-pentenedioate 6-methyl ester + S-Adenosyl-L-homocysteine | cytosol | 2.1.1.144 | BN2512_RS13815 or BN2512_RS04475 | -
acetylornithine transaminase | N(2)-acetyl-L-ornithine + 2-Oxoglutarate ⇌ 2-acetamido-5-oxopentanoate + L-glutamate | cytosol | 2.6.1.11 | BN2512_RS10355 | -
glutamate 5-kinase | ATP + L-glutamate → ADP + L-Glutamate 5-phosphate | cytosol | 2.7.2.11 | BN2512_RS21255 | -
Glutamate-5-semialdehyde dehydrogenase, reversible | L-Glutamate 5-phosphate + proton + Nicotinamide adenine dinucleotide phosphate - reduced ⇌ L-Glutamate 5-semialdehyde + Nicotinamide adenine dinucleotide phosphate + hydrogenphosphate | cytosol | 1.2.1.41 | BN2512_RS21260 | -
ornithine transacetylase | N(2)-acetyl-L-ornithine + L-glutamate ⇌ N-acetyl-L-glutamate(2-) + Ornithine | cytosol | 2.3.1.35 | BN2512_RS10345 | -
acetylglutamate kinase | N-acetyl-L-glutamate(2-) + ATP → N-acetyl-L-gamma-glutamyl phosphate(3-) + ADP | cytosol | 2.7.2.8 | BN2512_RS10350 | -
Adenosylmethionine Decarboxylase | S-Adenosyl-L-methionine + proton → S-Adenosylmethioninamine + Carbon dioxide | cytosol | 4.1.1.50 | BN2512_RS07725 | -
arginine decarboxylase | L-arginine + proton → agmatinium(2+) + Carbon dioxide | cytosol | 4.1.1.19 | BN2512_RS26335 or BN2512_RS07720 | -
Agmantine deiminase | agmatinium(2+) + Water → N-Carbamoylputrescine + Ammonium | cytosol | 3.5.3.12 | BN2512_RS09265 | -
Carbamate kinase | ATP + Carbon dioxide + Ammonium ⇌ ADP + Carbamoyl phosphate + 2 proton | cytosol | 2.7.2.2 | BN2512_RS00265 | -
L-Erythro-4-Hydroxyglutamate:2-Oxoglutarate Aminotransferase | 2-Oxoglutarate + erythro-4-hydroxy-L-glutamate(1-) → 4-hydroxy-2-oxoglutarate(2-) + L-glutamate | cytosol | 2.6.1.1 | BN2512_RS14745 or BN2512_RS09045 | -
2-dehydro-3-deoxy-phosphogluconate aldolase | 4-hydroxy-2-oxoglutarate(2-) ⇌ glyoxylate + Pyruvate | cytosol | 4.1.2.14 | BN2512_RS08540 and BN2512_RS08540 | -
methylthioadenosine nucleosidase | 5-Methylthioadenosine + Water → 5-Methylthio-D-ribose + Adenine | cytosol | 3.2.2.16 | (BN2512_RS09110 or BN2512_RS02960) and (BN2512_RS09110 or BN2512_RS02960) | -
L-ProlineNADP+ 5-oxidoreductase | Nicotinamide adenine dinucleotide phosphate + L-proline ⇌ 1-Pyrroline-5-carboxylate + 2 proton + Nicotinamide adenine dinucleotide phosphate - reduced | cytosol | 1.5.1.2 | BN2512_RS21265 | -
L-ProlineNAD+ 5-Oxidoreductase | Nicotinamide adenine dinucleotide + L-proline → 1-Pyrroline-5-carboxylate + 2 proton + Nicotinamide adenine dinucleotide - reduced | cytosol | 1.5.1.2, 1.5.99.8 | BN2512_RS21265 | -

Genes: BN2512_RS10350, BN2512_RS13815, BN2512_RS04475, BN2512_RS10355, BN2512_RS07725, BN2512_RS09265, BN2512_RS26335, BN2512_RS07720, BN2512_RS00265, BN2512_RS08540, BN2512_RS14745, BN2512_RS09045, BN2512_RS21260, BN2512_RS21255, BN2512_RS09110, BN2512_RS02960, BN2512_RS10345, BN2512_RS21265

Subsystem: Arginine and proline metabolism